Predicted complex BLTP2-LGALS12-PPIAL4G-VPS13A and others
Organism: Homo sapiens
Complex Portal accession: CPX-23688

Components:
1. PPIAL4G (Peptidyl-prolyl cis-trans isomerase A-like 4G, UniProt P0DN37)
2. BLTP2 (Bridge-like lipid transfer protein family member 2, UniProt Q14667)
3. XKRX (XK-related protein 2, UniProt Q6PP77)
4. VPS13C (Intermembrane lipid transfer protein VPS13C, UniProt Q709C8)
5. LGALS12 (Galectin-12, UniProt Q96DT0)
6. VPS13A (Intermembrane lipid transfer protein VPS13A, UniProt Q96RL7)

hu.MAP: huMAP3_09917.1
Evidence: machine learning method evidence used in automatic assertion (ECO:0008004)